# Protein biosynthesis > ribosome biogenesis > small ribosomal subunit (SSU) > SSU processome > pre-40S ribosomal subunit nuclear assembly > assembly factor (Sof1)

Organism: Coffea canephora
Source: MapMan bin assignment (PLAZA 5.0)

Genes assigned to this bin (1):
- Cc05_g07670

Identifier: 17.1.3.2.1.7
Parent bin: Protein biosynthesis > ribosome biogenesis > small ribosomal subunit (SSU) > SSU processome > pre-40S ribosomal subunit nuclear assembly
